Organism: Vaccinium macrocarpon
Source: MapMan bin assignment (PLAZA 5.0)

Genes assigned to this bin (3):
- vmacro05023
- vmacro19629
- vmacro23128

MapMan bin: Secondary metabolism > terpenoids > mevalonate pathway > mevalonate kinase
Identifier: 9.1.1.4
Parent bin: Secondary metabolism > terpenoids > mevalonate pathway
